Organism: Nocardioides luti. Proteins placed by automatic annotation (unreviewed entries).

Member: enoyl-[acyl-carrier-protein] reductase (NADH) (EC 1.3.1.9). Genes: fabI (H5V45_01165, A0A7X0VAA8)
  a 2,3-saturated acyl-[ACP] + NAD(+) = a (2E)-enoyl-[ACP] + NADH + H(+) [RHEA:10240]

Pathway: mycolic acid biosynthesis (lipid metabolism) in Nocardioides luti.
